Organism: Fusarium globosum. Proteins placed by automatic annotation (unreviewed entries).

Sub-pathway: (R)-mevalonate from acetyl-CoA
Step 3 of 3: hydroxymethylglutaryl-CoA reductase (NADPH) (EC 1.1.1.34). Genes: FGLOB1_693 (A0A8H6DL18)
  (R)-mevalonate + 2 NADP(+) + CoA = (3S)-3-hydroxy-3-methylglutaryl-CoA + 2 NADPH + 2 H(+) [RHEA:15989]

Pathway: (R)-mevalonate biosynthesis (metabolic intermediate biosynthesis) in Fusarium globosum.
